MapMan bin: Cell cycle organisation > cell cycle control > regulation
Species: Capsicum annuum
Database: MapMan bin assignment (PLAZA 5.0)
Identifier: 13.1.2
Parent bin: Cell cycle organisation > cell cycle control
Child terms with annotated genes: Cell cycle organisation > cell cycle control > regulation > MuvB/DREAM regulatory complexes (12); Cell cycle organisation > cell cycle control > regulation > key regulator (RBR) (1); Cell cycle organisation > cell cycle control > regulation > transcription factor (DEL) (2); Cell cycle organisation > cell cycle control > regulation > regulatory kinase (WEE1) (1); Cell cycle organisation > cell cycle control > regulation > regulatory factor (FBL17) (1); Cell cycle organisation > cell cycle control > regulation > regulatory helicase (RTEL) (1)

Cell cycle organisation > cell cycle control > regulation > MuvB/DREAM regulatory complexes (12):
CAN.G706.19, CAN.G960.59, CAN.G311.20, CAN.G1463.7, CAN.G22.26, CAN.G574.34, CAN.G580.4, CAN.G311.122, CAN.G1774.12, CAN.G745.32, CAN.G1313.4, CAN.G1725.8

Cell cycle organisation > cell cycle control > regulation > key regulator (RBR) (1):
CAN.G1588.14

Cell cycle organisation > cell cycle control > regulation > transcription factor (DEL) (2):
CAN.G206.69 CAN.G853.21

Cell cycle organisation > cell cycle control > regulation > regulatory kinase (WEE1) (1):
CAN.G339.41

Cell cycle organisation > cell cycle control > regulation > regulatory factor (FBL17) (1):
CAN.G1259.1

Cell cycle organisation > cell cycle control > regulation > regulatory helicase (RTEL) (1):
CAN.G438.67
